Fructose and mannose metabolism in Mus pahari
Subsystem of 10093 (GEMsforTrophicLevels), a genome-scale metabolic model of Mus pahari. It holds 23 reactions and 38 genes.

- ATP + glyceraldehyde → ADP + GAP + H+ in the cytosol. HMR_0454 (EC 2.7.1.28), no gene assigned. PMID 12125098.
- D-glucitol + NAD+ ⇌ fructose + H+ + NADH in the cytosol. HMR_4315 (EC 1.1.1.14), encoded by Sord [MGP_PahariEiJ_G0025652].
- ATP + fructose → ADP + fructose-1-phosphate + H+ in the cytosol. HMR_4310 (EC 2.7.1.3), encoded by Khk [MGP_PahariEiJ_G0029312]. PMID 2996495, 7833921.
- ATP + fructose → ADP + fructose-3-phosphate + H+ in the cytosol. HMR_4318 (EC 2.7.1.-), encoded by Fn3krp [MGP_PahariEiJ_G0018691] or Fn3k [MGP_PahariEiJ_G0018692] or Fam20b [MGP_PahariEiJ_G0027975] or Fggy [MGP_PahariEiJ_G0028508] or Nol9 [MGP_PahariEiJ_G0029194].
- ATP + fructose → ADP + fructose-6-phosphate + H+ in the cytosol. HMR_4319 (EC 2.7.1.1), encoded by Hk3 [MGP_PahariEiJ_G0019614] or Hk2 [MGP_PahariEiJ_G0022266] or Hk1 [MGP_PahariEiJ_G0030797] or Hkdc1 [MGP_PahariEiJ_G0030798]. PMID 16906315, 7061426, 7150652, 8717435.
- ATP + fructose-6-phosphate → ADP + fructose-2,6-bisphosphate + H+ in the cytosol. HMR_4297 (EC 2.7.1.105), encoded by Pfkfb4 [MGP_PahariEiJ_G0015579] or Pfkfb3 [MGP_PahariEiJ_G0019232] or Pfkfb2 [MGP_PahariEiJ_G0027790] or Pfkfb1 [MGP_PahariEiJ_G0032025]. PMID 7506254, 7688733.
- fructose-2,6-bisphosphate + H2O → fructose-6-phosphate + Pi in the cytosol. HMR_4706 (EC 3.1.3.46, 3.1.3.11), encoded by Pfkfb4 [MGP_PahariEiJ_G0015579] or Dlx4 [MGP_PahariEiJ_G0018131] or Pfkfb3 [MGP_PahariEiJ_G0019232] or Tigar [MGP_PahariEiJ_G0022656] or Pfkfb2 [MGP_PahariEiJ_G0027790] or Pfkfb1 [MGP_PahariEiJ_G0032025]. PMID 11245921, 12379646, 15170386, 15581487, 16316985, 2837207.
- fructose-6-phosphate ⇌ mannose-6-phosphate in the cytosol. HMR_4383 (EC 5.3.1.8), encoded by Mpi [MGP_PahariEiJ_G0015138]. PMID 10571009, 12231825, 15033941, 2085314, 7702210, 8381960.
- mannose-6-phosphate → mannose-1-phosphate in the cytosol. HMR_4385 (EC 5.4.2.8), encoded by Pmm2 [MGP_PahariEiJ_G0016140] or Polr3h [MGP_PahariEiJ_G0020065] or Pmm1 [MGP_PahariEiJ_G0020067]. PMID 10593562, 12889654, 15361947.
- ATP + mannose-1-phosphate → ADP + D-mannose-1,6-bisphosphate + H+ in the cytosol. HMR_4320 (EC 2.7.1.-), encoded by Fn3krp [MGP_PahariEiJ_G0018691] or Fn3k [MGP_PahariEiJ_G0018692] or Fam20b [MGP_PahariEiJ_G0027975] or Fggy [MGP_PahariEiJ_G0028508] or Nol9 [MGP_PahariEiJ_G0029194]. PMID 10085245.
- GDP + H+ + mannose-1-phosphate → GDP-mannose + Pi in the cytosol. HMR_4386 (EC 2.7.7.22, 2.7.7.13), encoded by Gmppb [MGP_PahariEiJ_G0015541] or Rnf123 [MGP_PahariEiJ_G0015542] or Amigo3 [MGP_PahariEiJ_G0015543] or Gmppa [MGP_PahariEiJ_G0027537]. PMID 13876695.
- GDP-mannose → GDP-4-dehydro-6-deoxy-D-mannose + H2O in the cytosol. HMR_4399 (EC 4.2.1.47), encoded by Gmds [MGP_PahariEiJ_G0019465]. PMID 9893952.
- GDP-4-dehydro-6-deoxy-D-mannose + H+ + NADH → GDP-L-fucose + NAD+ in the cytosol. HMR_4400 (EC 1.1.1.271), encoded by Gfus [MGP_PahariEiJ_G0019912]. PMID 10410995, 2428310, 9603974.
- GDP-L-fucose + PPi ⇌ GTP + H+ + L-fucose-1-phosphate in the cytosol. HMR_4401 (EC 2.7.7.30), encoded by LOC110320040 [MGP_PahariEiJ_G0027209] or Fpgt [MGP_PahariEiJ_G0027210]. PMID 5646162, 6251080.
- 6-deoxy-L-galactose + ATP ⇌ ADP + H+ + L-fucose-1-phosphate in the cytosol. HMR_4402 (EC 2.7.1.52), encoded by Fcsk [MGP_PahariEiJ_G0023164]. PMID 12056818, 12413479.
- GDP-4-dehydro-6-deoxy-D-mannose + H+ + NADPH → GDP-L-fucose + NADP+ in the cytosol. HMR_8768 (EC 1.1.1.271), encoded by Gfus [MGP_PahariEiJ_G0019912].
- GTP + H+ + mannose-1-phosphate → GDP-mannose + PPi in the cytosol. HMR_4387 (EC 2.7.7.13), encoded by Gmppb [MGP_PahariEiJ_G0015541] or Amigo3 [MGP_PahariEiJ_G0015543] or Gmppa [MGP_PahariEiJ_G0027537]. PMID 10025667, 8549746, 9451026.
- D-glucitol + NADP+ ⇌ glucose + H+ + NADPH in the cytosol. HMR_4316 (EC 1.1.1.21), encoded by Akr1b1 [MGP_PahariEiJ_G0021962] or LOC110315313 [MGP_PahariEiJ_G0021963] or LOC110315329 [MGP_PahariEiJ_G0021965].
- D-glucitol + NAD+ ⇌ glucose + H+ + NADH in the cytosol. Aldehyde Reductase (EC 1.1.1.21), no gene assigned. PMID 9537432.
- ATP + D-glucitol → ADP + H+ + sorbitol-3-phosphate in the cytosol. HMR_4317 (EC 2.7.1.-), encoded by Fn3krp [MGP_PahariEiJ_G0018691] or Fn3k [MGP_PahariEiJ_G0018692] or Fam20b [MGP_PahariEiJ_G0027975] or Fggy [MGP_PahariEiJ_G0028508] or Nol9 [MGP_PahariEiJ_G0029194]. PMID 2211634.
- DHAP + glyceraldehyde → fructose-1-phosphate in the cytosol. HMR_4356 (EC 4.1.2.13), encoded by Aldoa [MGP_PahariEiJ_G0013676] or Aldoc [MGP_PahariEiJ_G0017938] or Aldob [MGP_PahariEiJ_G0028349] or LOC110324647 [MGP_PahariEiJ_G0029517] or LOC110313602 [MGP_PahariEiJ_G0032068]. PMID 5114731, 5655259, 6054986.
- 6-deoxy-L-galactose → L-fuculose in the cytosol. HMR_4403 (EC 5.3.1.25), no gene assigned. PMID 457669, 5050937.
- ATP + mannose → ADP + H+ + mannose-6-phosphate in the cytosol. HMR_4490 (EC 2.7.1.1), encoded by Hk3 [MGP_PahariEiJ_G0019614] or Hk2 [MGP_PahariEiJ_G0022266] or Hk1 [MGP_PahariEiJ_G0030797] or Hkdc1 [MGP_PahariEiJ_G0030798]. PMID 16906315, 7061426, 7150652, 8717435.

Genes: Pfkfb4, Pfkfb3, Pfkfb2, Pfkfb1, Khk, Sord, Akr1b1, LOC110315313, LOC110315329, Fn3krp, Fn3k, Fam20b, Fggy, Nol9, Hk3, Hk2, Hk1, Hkdc1, Aldoa, Aldoc, Aldob, LOC110324647, LOC110313602, Mpi, Pmm2, Polr3h, Pmm1, Gmppb, Rnf123, Amigo3, Gmppa, Gmds, Gfus, LOC110320040, Fpgt, Fcsk, Dlx4, Tigar